GLYCTK: predicted functional interactions
Reactome functional interaction network. Organism: Homo sapiens.

GLYCTK has a predicted functional interaction (classifier score) with PKN3 (0.90).